Organism: Nocardioides exalbidus. Proteins placed by automatic annotation (unreviewed entries).

Sub-pathway: (S)-tetrahydrodipicolinate from L-aspartate
Step 1 of 4: aspartate kinase (EC 2.7.2.4). Genes: SAMN04489844_1778 (A0A1H4Q6C5)
  L-aspartate + ATP = 4-phospho-L-aspartate + ADP [RHEA:23776]
Step 2 of 4: aspartate-semialdehyde dehydrogenase (EC 1.2.1.11). Genes: asd (SAMN04489844_1779, A0A1H4Q6I6)
  L-aspartate 4-semialdehyde + phosphate + NADP(+) = 4-phospho-L-aspartate + NADPH + H(+) [RHEA:24284]
Step 3 of 4: 4-hydroxy-tetrahydrodipicolinate synthase (EC 4.3.3.7). Genes: dapA (SAMN04489844_3371, A0A1H4WV57)
  L-aspartate 4-semialdehyde + pyruvate = (2S,4S)-4-hydroxy-2,3,4,5-tetrahydrodipicolinate + H2O + H(+) [RHEA:34171]
Step 4 of 4: 4-hydroxy-tetrahydrodipicolinate reductase (EC 1.17.1.8). Genes: dapB (SAMN04489844_4286, A0A1H5A5X3)
  (S)-2,3,4,5-tetrahydrodipicolinate + NADP(+) + H2O = (2S,4S)-4-hydroxy-2,3,4,5-tetrahydrodipicolinate + NADPH + H(+) [RHEA:35331]
  (S)-2,3,4,5-tetrahydrodipicolinate + NAD(+) + H2O = (2S,4S)-4-hydroxy-2,3,4,5-tetrahydrodipicolinate + NADH + H(+) [RHEA:35323]

Sub-pathway: LL-2,6-diaminopimelate from (S)-tetrahydrodipicolinate (succinylase route)
Step 1 of 3: 2,3,4,5-tetrahydropyridine-2,6-dicarboxylate N-succinyltransferase (EC 2.3.1.117). Genes: dapD (SAMN04489844_0347, A0A1H4JXH7)
  (S)-2,3,4,5-tetrahydrodipicolinate + succinyl-CoA + H2O = (S)-2-succinylamino-6-oxoheptanedioate + CoA [RHEA:17325]

Sub-pathway: DL-2,6-diaminopimelate from LL-2,6-diaminopimelate
Step 1 of 1: diaminopimelate epimerase (EC 5.1.1.7). Genes: dapF (SAMN04489844_0683, A0A1H4KSP9)
  (2S,6S)-2,6-diaminopimelate = meso-2,6-diaminopimelate [RHEA:15393]

Sub-pathway: L-lysine from DL-2,6-diaminopimelate
Step 1 of 1: diaminopimelate decarboxylase (EC 4.1.1.20). Genes: lysA (SAMN04489844_2966, A0A1H4V954)
  meso-2,6-diaminopimelate + H(+) = L-lysine + CO2 [RHEA:15101]

Pathway: L-lysine biosynthesis via DAP pathway (amino-acid biosynthesis) in Nocardioides exalbidus.
